# Glycosaminoglycan degradation - Daphnia magna (water flea)
KEGG pathway dmk00531
Organism: Daphnia magna (water flea) (Eukaryotes > Animals > other Arthropods > Crustaceans)
Genes are placed on KEGG's reference pathway by orthology. The organism may not use every step.
Class: Metabolism > Glycan biosynthesis and metabolism

Heparan sulfate degradation (module M00078, partly present)
(1) Heparan sulfate <=> (GlcA)2 (GlcN)1 (GlcNAc)1 (LIdoA)1 (S)4. Reaction R07811. No gene is listed for this step.
(2) (GlcA)2 (GlcN)1 (GlcNAc)1 (LIdoA)1 (S)4 => (GlcA)2 (GlcN)1 (GlcNAc)1 (LIdoA)1 (S)3. Reaction R07812. No gene is listed for this step.
(3) (GlcA)2 (GlcN)1 (GlcNAc)1 (LIdoA)1 (S)3 => (GlcA)2 (GlcN)1 (GlcNAc)1 (S)3. Reaction R07813. No gene is listed for this step.
(4) (GlcA)2 (GlcN)1 (GlcNAc)1 (S)3 => (GlcA)2 (GlcN)1 (GlcNAc)1 (S)2. G13036 + H2O <=> G13037 + Sulfate (R07814, EC 3.10.1.1). Catalysed by N-sulfoglucosamine sulfohydrolase: 116921354.
(5) (GlcA)2 (GlcN)1 (GlcNAc)1 (S)2 => (GlcA)2 (GlcNAc)2 (S)2. Acetyl-CoA + G13037 <=> CoA + G13038 (R07815, EC 2.3.1.78). Catalysed by heparan-alpha-glucosaminide N-acetyltransferase: 116916393, Hgsnat (116932716).
(6) (GlcA)2 (GlcNAc)2 (S)2 => (GlcA)2 (GlcNAc)1 (S)2. G13038 + H2O <=> G13039 + N-Acetyl-D-glucosamine (R07816, EC 3.2.1.50). Catalysed by alpha-N-acetylglucosaminidase: 116928474, 116928476, 123467988, 123475201.
(7) (GlcA)2 (GlcNAc)1 (S)2 => (GlcA)2 (GlcNAc)1 (S)1. Reaction R07817. No gene is listed for this step.
(8) (GlcA)2 (GlcNAc)1 (S)1 => (GlcA)1 (GlcNAc)1 (S)1. G13040 + H2O <=> G09660 + D-Glucuronate (R07818, EC 3.2.1.31). Catalysed by beta-glucuronidase: 116926679.
(9) (GlcA)1 (GlcNAc)1 (S)1 => (GlcA)1 (GlcNAc)1. G09660 + H2O <=> G02632 + Sulfate (R07819, EC 3.1.6.14). Catalysed by N-acetylglucosamine-6-sulfatase: 116922310, 123472575.

Keratan sulfate degradation (module M00079, partly present)
(1) Keratan sulfate => (Gal)2 (GlcNAc)2 (S)3. Reaction R07805. No gene is listed for this step.
(2) (Gal)2 (GlcNAc)2 (S)3 => (Gal)2 (GlcNAc)2 (S)2. Reaction R07806. No gene is listed for this step.
(3) (Gal)2 (GlcNAc)2 (S)2 => (Gal)1 (GlcNAc)2 (S)2. G01977 + H2O <=> G13073 + D-Galactose (R07807, EC 3.2.1.23). Catalysed by beta-galactosidase: 116924264.
(4) (Gal)1 (GlcNAc)2 (S)2 => (Gal)1 (GlcNAc)2 (S)1. G13073 + H2O <=> G13074 + Sulfate (R07808, EC 3.1.6.14). Catalysed by N-acetylglucosamine-6-sulfatase: 116922310, 123472575.
(5) (Gal)1 (GlcNAc)2 (S)1 => (Gal)1 (GlcNAc)1 (S)1. G13074 + H2O <=> G01391 + N-Acetyl-D-glucosamine (R07809, EC 3.2.1.52). Catalysed by hexosaminidase: Hexo1 (116919006), 116919697, 116925562, 116935235.
Alternative to steps 4-5: (Gal)1 (GlcNAc)2 (S)2 => (Gal)1 (GlcNAc)1 (S)1. G13073 + H2O <=> G01391 + N-Acetyl-D-glucosamine 6-sulfate (R07810, EC 3.2.1.52). Catalysed by hexosaminidase: Hexo1, 116919697, 116925562, 116935235.

Further reactions
(GalNAc)2 (GlcA)1 (S)2 => (GalNAc)2 (GlcA)1 (S)1. G12336 + H2O <=> G13043 + Sulfate (R07823, EC 3.1.6.12). Catalysed by arylsulfatase B: 116933255.
(GlcA)2 (GlcNAc)2 => (GlcA)1 (GlcNAc)2. G00526 + H2O <=> G00711 + D-Glucuronate (R10830, EC 3.2.1.31). Catalysed by beta-glucuronidase: 116926679.
